# Bone Marrow Failure Syndrome 1

Organism: Mus musculus
Source: Rat Genome Database disease ontology annotations
Evidence codes: ISO sequence orthology

Genes annotated directly (1):
- Srp72 (signal recognition particle 72): ISO from OMIM; ISO from ClinVar PMID:17576681

Identifier: DOID:9001587
Synonyms: AUTOSOMAL DOMINANT APLASIA AND MYELODYSPLASIA; BMFF; BMFS1; BONE MARROW FAILURE, FAMILIAL; SRP72-RELATED CONDITION
Parent terms: is a myelodysplastic syndrome; is a aplastic anemia; is a Congenital Bone Marrow Failure Syndromes
